19 > 2 > 2 > 12 > 4 > 2 > 12
Solanum tuberosum, MapMan bin assignment (Mercator4 v7, UniTato)

Identifier: 19.2.2.12.4.2.12
Parent bin: Protein homeostasis > ubiquitin-proteasome system > ubiquitin-fold protein conjugation > CULLIN-based E3 ubiquitin ligase activities > CUL3-based E3 ubiquitin ligase complexes > BTB/POZ substrate adaptor component activities

Genes assigned to this bin (1):
- Soltu.DM.02G003900
